Pathway: Polyketide sugar unit biosynthesis - Hydrogenophaga crocea
KEGG pathway hcz00523
Organism: Hydrogenophaga crocea (Prokaryotes > Bacteria > Betaproteobacteria > Hydrogenophaga)
Projected from a reference pathway through KEGG orthologs, so not all of it need apply to this organism.
Class: Metabolism > Metabolism of terpenoids and polyketides

dTDP-L-Rha biosynthesis, Glc-1P => dTDP-L-Rha (module M00793, complete in this genome):
1) D-Glucose 1-phosphate => dTDP-glucose. dTTP + D-Glucose 1-phosphate <=> Diphosphate + dTDP-glucose (R02328, EC 2.7.7.24). Catalysed by glucose-1-phosphate thymidylyltransferase: rfbA (G9Q37_18425).
2) dTDP-glucose => dTDP-4-oxo-6-deoxy-D-glucose. dTDP-glucose <=> dTDP-4-oxo-6-deoxy-D-glucose + H2O (R06513, EC 4.2.1.46). Catalysed by dTDP-glucose 4,6-dehydratase: rfbB (G9Q37_18435).
3) dTDP-4-oxo-6-deoxy-D-glucose <=> dTDP-4-dehydro-beta-L-rhamnose (R06514, EC 5.1.3.13). Catalysed by dTDP-4-dehydrorhamnose 3,5-epimerase: rfbC (G9Q37_18420).
4) dTDP-4-dehydro-beta-L-rhamnose => dTDP-L-rhamnose. dTDP-L-rhamnose + NADP+ <=> dTDP-4-dehydro-beta-L-rhamnose + NADPH + H+ (R02777, EC 1.1.1.133). Catalysed by dTDP-4-dehydrorhamnose reductase: rfbD (G9Q37_18430).

Modules complete in this genome:
- dTDP-L-Rha biosynthesis, Glc-1P => dTDP-L-Rha (M00793)
